Fatty acid synthesis in Polaribacter reichenbachii 6Alg 8T
Subsystem of EMBL GEMs Polaribacter reichenbachii 6Alg 8T, a genome-scale metabolic model of Polaribacter reichenbachii 6Alg 8T. It holds 3 reactions and 2 genes.
The model file names no subsystems; reactions are grouped by the subsystem or pathway that their identifiers have in BiGG, VMH, KEGG or MetaCyc, so a group may be only a fragment of its pathway.

1. B-ketoacyl synthetase (octadecanoate) (KAS13), EC 2.3.1.41
   Acetyl-CoA + 23 H+ + 8 Malonyl-CoA + 16 NADPH => 8 CO2 + 9 CoA + 7 H2O + 16 NADP+ + Octadecanoate (n-C18:0)  (cytosol)
   Genes: WP_068359496.1 and WP_068360991.1

2. B-ketoacyl synthetase (n-C18:1) (KAS17)
   Acetyl-CoA + 22 H+ + 8 Malonyl-CoA + 15 NADPH => 8 CO2 + 9 CoA + 7 H2O + 15 NADP+ + Octadecenoate (n-C18:1)  (cytosol)
   Genes: WP_068359496.1 and WP_068360991.1

3. B-ketoacyl synthetase (n-C16:1) (KAS7)
   Acetyl-CoA + 19 H+ + 7 Malonyl-CoA + 13 NADPH => 7 CO2 + 8 CoA + 6 H2O + Hexadecenoate (n-C16:1) + 13 NADP+  (cytosol)
   Genes: WP_068359496.1 and WP_068360991.1

Genes: WP_068359496.1, WP_068360991.1